EMBL GEMs Comamonas badia DSM 17552: Pyrimidine catabolism
Organism: Comamonas badia DSM 17552
3 reactions and 1 gene.
The model file names no subsystems; reactions are grouped by the subsystem or pathway that their identifiers have in BiGG, VMH, KEGG or MetaCyc, so a group may be only a fragment of its pathway.

1. Dihydropyrimidinase (5,6-dihydrouracil) (DHPM1), EC 3.5.2.2
   5,6-dihydrouracil + H2O → H+ + N-Carbamoyl-beta-alanine  (cytosol)

2. B-ureidopropionase (UPPN), EC 3.5.1.6
   2 H+ + H2O + N-Carbamoyl-beta-alanine → Beta-Alanine + CO2 + Ammonium  (cytosol)
   Genes: WP_024538730.1

3. Dihydrouracil dehydrogenase (NADP) (DURAD), EC 1.3.1.2
   5,6-dihydrouracil + Nicotinamide adenine dinucleotide phosphate ⇌ H+ + Nicotinamide adenine dinucleotide phosphate - reduced + Uracil  (cytosol)